# Cell division > DNA replication

Organism: Oryza sativa Japonica Group
Source: MapMan bin assignment (MapMan store resource 541)

Cell division > DNA replication > preinitiation (19):
- LOC107275673 (DNA replication licensing factor MCM4-like)
- LOC4324139 (origin of replication complex subunit 4-like)
- LOC4324832 (cell division control protein 6 homolog)
- LOC4327146 (mini-chromosome maintenance complex-binding protein)
- LOC4330426 (DNA topoisomerase 2)
- LOC4331016 (DNA replication licensing factor MCM5-like)
- LOC4331860 (origin of replication complex subunit 2-like)
- LOC4334180 (origin of replication complex subunit 1-like)
- LOC4335111 (CDT1-like protein a, chloroplastic)
- LOC4338176 (DNA replication licensing factor MCM6-like)
- LOC4339099 (DNA replication licensing factor MCM3-like)
- LOC4340349 (origin of replication complex subunit 1-like)
- LOC4343985 (origin of replication complex subunit 6)
- LOC4344685 (DNA topoisomerase 1 beta)
- LOC4348571 (origin of replication complex subunit 3-like)
- LOC4348970 (CDT1-like protein b)
- LOC4350526 (DNA replication licensing factor MCM2-like)
- LOC4352514 (DNA replication licensing factor MCM7-like)
- LOC_Os01g08880

Cell division > DNA replication > initiation (11):
LOC9268604, LOC4340503, LOC4339038, LOC_Os07g49010, LOC4347720, LOC4337776, LOC4345149, LOC4332589, LOC4349656, LOC4327215, LOC4351377

Cell division > DNA replication > elongation (27):
- LOC4349968 (DNA polymerase delta catalytic subunit-like)
- LOC4331062 (proliferating cell nuclear antigen-like)
- LOC4334389 (replication factor C subunit 5-like)
- LOC9267485 (uncharacterized LOC9267485)
- LOC9266781 (replication protein A 32 kDa subunit C-like)
- LOC4329458 (DNA polymerase epsilon catalytic subunit A)
- LOC4347894 (DNA polymerase II subunit B4)
- LOC4337886 (DNA polymerase epsilon subunit B)
- LOC4347604 (uncharacterized LOC4347604)
- LOC4330902 (replication protein A 70 kDa DNA-binding subunit A-like)
- LOC4331489 (DNA polymerase delta small subunit-like)
- LOC4337594 (replication protein A 70 kDa DNA-binding subunit C-like)
- LOC4351654 (replication factor C subunit 2-like)
- LOC4325052 (DNA polymerase alpha catalytic subunit-like)
- LOC4351872 (uncharacterized LOC4351872)
- LOC4327080 (uncharacterized LOC4327080)
- LOC_Os08g36330
- LOC4332052 (replication protein A 70 kDa DNA-binding subunit B-like)
- LOC112936215 (uncharacterized LOC112936215)
- LOC4344737 (uncharacterized LOC4344737)
- LOC4350754 (replication factor C subunit 1-like)
- LOC4327706 (replication protein A 14 kDa subunit-like)
- LOC4331236 (replication protein A 32 kDa subunit A-like)
- LOC4330895 (replication factor C subunit 3-like)
- LOC4330068 (replication protein A 32 kDa subunit B-like)
- LOC4342990 (probable DNA primase large subunit)
- LOC4336704 (replication factor C subunit 4-like)

Cell division > DNA replication > maturation (6):
- FEN1A (flap endonuclease 1-A-like)
- LOC4328433 (uncharacterized protein C12B10.15c)
- LOC4336807 (DNA replication ATP-dependent helicase/nuclease JHS1)
- LOC4348965 (DNA ligase 1)
- LOC4349811 (ribonuclease H2 subunit A)
- LOC9266900 (uncharacterized LOC9266900)

Cell division > DNA replication > telomere replication (14):
- LOC4330807 (uncharacterized LOC4330807)
- LOC4330901 (uncharacterized LOC4330901)
- LOC4331151 (telomere-binding protein 1-like)
- LOC4332403 (telomere repeat-binding protein 5)
- LOC4332917 (CST complex subunit STN1)
- LOC4340310 (uncharacterized LOC4340310)
- LOC4344404 (uncharacterized LOC4344404)
- LOC4346913 (CST complex subunit CTC1)
- LOC4348738 (uncharacterized LOC4348738)
- LOC4349851 (uncharacterized LOC4349851)
- LOC4352024 (telomerase reverse transcriptase-like)
- LOC9268141 (uncharacterized LOC9268141)
- LOC9272616 (uncharacterized LOC9272616)
- LOC_Os04g39280

Cell division > DNA replication > organelle machinery (27):
- LOC4328365 (single-stranded DNA-binding protein WHY2, mitochondrial)
- LOC9271035 (uncharacterized LOC9271035)
- LOC4325041 (DNA repair protein recA homolog 3, mitochondrial)
- LOC4337150 (DNA polymerase I A, chloroplastic-like)
- LOC4333537 (DNA repair protein recA homolog 1, chloroplastic)
- LOC9270244 (DNA repair protein recA homolog 2, mitochondrial)
- LOC4340109 (single-stranded DNA-binding protein WHY1, chloroplastic)
- LOC4334803 (DNA repair RAD52-like protein 2, chloroplastic)
- LOC4324772 (uncharacterized LOC4324772)
- LOC4350329 (DNA repair protein recA homolog 3, mitochondrial)
- LOC4326564 (single-stranded DNA-binding protein, mitochondrial)
- LOC4341808 (twinkle homolog protein, chloroplastic/mitochondrial)
- LOC_Os01g65560
- LOC9267160 (protein OSB1, mitochondrial)
- LOC4333513 (protein OSB2, chloroplastic)
- LOC4339275 (single-stranded DNA-binding protein, mitochondrial)
- LOC4347552 (DNA repair RAD52-like protein 2, chloroplastic)
- LOC4326265 (Holliday junction resolvase MOC1, chloroplastic)
- LOC4337332 (uncharacterized LOC4337332)
- LOC4344791 (DNA polymerase I B, mitochondrial-like)
- LOC4330491 (ATP-dependent DNA helicase homolog RECG, chloroplastic)
- LOC4332131 (uncharacterized LOC4332131)
- LOC4344789 (DNA polymerase I A, chloroplastic-like)
- LOC4326261 (DNA gyrase subunit B, chloroplastic/mitochondrial-like)
- LOC4325759 (protein OSB2, chloroplastic)
- LOC4336345 (DNA mismatch repair protein MSH1, mitochondrial)
- LOC4340150 (uncharacterized LOC4340150)

Identifier: 13.1
Parent bin: Cell division
Child terms with annotated genes: Cell division > DNA replication > preinitiation (19); Cell division > DNA replication > initiation (11); Cell division > DNA replication > elongation (27); Cell division > DNA replication > maturation (6); Cell division > DNA replication > telomere replication (14); Cell division > DNA replication > organelle machinery (27)
